Organism: Brassica napus
Source: MapMan bin assignment (PLAZA 5.0)

Genes assigned to this bin (4):
A07p01650, A09p12190, C07p03410, C09p14440

MapMan bin: Protein translocation > mitochondrion > outer mitochondrion membrane SAM insertion system > component Metaxin
Identifier: 23.2.2.2
Parent bin: Protein translocation > mitochondrion > outer mitochondrion membrane SAM insertion system
